Pathway: Folate biosynthesis - Pyrobaculum aerophilum
KEGG pathway pai00790
Organism: Pyrobaculum aerophilum (Prokaryotes > Archaea > Thermoproteota > Pyrobaculum)
Genes are placed on KEGG's reference pathway by orthology. The organism may not use every step.
Class: Metabolism > Metabolism of cofactors and vitamins

[Molybdenum cofactor biosynthesis, GTP => molybdenum cofactor (module M00880, complete in this genome)]
1) GTP => (8S)-3',8-Cyclo-7,8-dihydroguanosine 5'-triphosphate. GTP + S-Adenosyl-L-methionine + Reduced acceptor <=> (8S)-3',8-Cyclo-7,8-dihydroguanosine 5'-triphosphate + 5'-Deoxyadenosine + L-Methionine + Acceptor (R09394, EC 4.1.99.22). Catalysed by GTP 3',8-cyclase: PAE0814.
2) (8S)-3',8-Cyclo-7,8-dihydroguanosine 5'-triphosphate => Precursor Z. (8S)-3',8-Cyclo-7,8-dihydroguanosine 5'-triphosphate + H2O <=> Precursor Z + Diphosphate (R11372, EC 4.6.1.17). Catalysed by cyclic pyranopterin monophosphate synthase: PAE0799.
3) Precursor Z => Molybdopterin. Precursor Z + 2 Thiocarboxy-[sulfur-carrier protein] <=> Molybdopterin + 2 Sulfur-carrier protein (R09395, EC 2.8.1.12). Catalysed by MoaE-MoaD fusion protein: PAE0727.
4) Molybdopterin => Adenylated molybdopterin. ATP + Molybdopterin <=> Diphosphate + Adenylated molybdopterin (R09726, EC 2.7.7.75). Catalysed by molybdopterin adenylyltransferase: PAE0969.
5) Adenylated molybdopterin => Molybdoenzyme molybdenum cofactor. Adenylated molybdopterin + Molybdate <=> Molybdoenzyme molybdenum cofactor + AMP + H2O (R09735, EC 2.10.1.1). Catalysed by molybdopterin molybdotransferase: PAE3048, PAE3465, PAE3466.

[PreQ1 biosynthesis, GTP => 7-Aminomethyl-7-deazaguanine (module M00988, partly present)]
1) GTP => Formamidopyrimidine nucleoside triphosphate. GTP + H2O <=> Formamidopyrimidine nucleoside triphosphate (R00428, EC 3.5.4.16). Catalysed by GTP cyclohydrolase IA: PAE1588.
2) Formamidopyrimidine nucleoside triphosphate => 2,5-Diaminopyrimidine nucleoside triphosphate. Formamidopyrimidine nucleoside triphosphate + H2O <=> 2,5-Diaminopyrimidine nucleoside triphosphate + Formate (R05046, EC 3.5.4.16). Catalysed by GTP cyclohydrolase IA: PAE1588.
3) 2,5-Diaminopyrimidine nucleoside triphosphate <=> 2,5-Diamino-6-(5'-triphosphoryl-3',4'-trihydroxy-2'-oxopentyl)-amino-4-oxopyrimidine (R05048, EC 3.5.4.16). Catalysed by GTP cyclohydrolase IA: PAE1588.
4) 2,5-Diamino-6-(5'-triphosphoryl-3',4'-trihydroxy-2'-oxopentyl)-amino-4-oxopyrimidine => 7,8-Dihydroneopterin 3'-triphosphate. 7,8-Dihydroneopterin 3'-triphosphate + H2O <=> 2,5-Diamino-6-(5'-triphosphoryl-3',4'-trihydroxy-2'-oxopentyl)-amino-4-oxopyrimidine (R04639, EC 3.5.4.16). Catalysed by GTP cyclohydrolase IA: PAE1588.
5) 7,8-Dihydroneopterin 3'-triphosphate => 6-Carboxy-5,6,7,8-tetrahydropterin. Reaction R09959. No gene is listed for this step.
6) 6-Carboxy-5,6,7,8-tetrahydropterin => 7-Carboxy-7-carbaguanine. 6-Carboxy-5,6,7,8-tetrahydropterin <=> 7-Carboxy-7-carbaguanine + Ammonia (R10002, EC 4.3.99.3). Catalysed by 7-carboxy-7-deazaguanine synthase: PAE0010.
7) 7-Carboxy-7-carbaguanine => 7-Cyano-7-carbaguanine. 2 ATP + Ammonia + 7-Carboxy-7-carbaguanine <=> 2 AMP + 2 Diphosphate + 7-Cyano-7-carbaguanine (R09978, EC 6.3.4.20). Catalysed by 7-cyano-7-deazaguanine synthase: PAE2074.
8) 7-Cyano-7-carbaguanine => 7-Aminomethyl-7-carbaguanine. Reaction R07605. No gene is listed for this step.

[Further reactions]
* 6-(Hydroxymethyl)-7,8-dihydropterin => 6-Hydroxymethyl-7,8-dihydropterin diphosphate. ATP + 6-(Hydroxymethyl)-7,8-dihydropterin <=> AMP + 6-Hydroxymethyl-7,8-dihydropterin diphosphate (R03503, EC 2.7.6.3). Catalysed by 2-amino-4-hydroxy-6-hydroxymethyldihydropteridine diphosphokinase: PAE2328.
* 6-(Hydroxymethyl)-7,8-dihydropterin => Dihydropteroate. 6-(Hydroxymethyl)-7,8-dihydropterin + 4-Aminobenzoate <=> Dihydropteroate + H2O (R03066, EC 2.5.1.15). Catalysed by dihydropteroate synthase: PAE2937.
* 6-Hydroxymethyl-7,8-dihydropterin diphosphate => Dihydropteroate. 6-Hydroxymethyl-7,8-dihydropterin diphosphate + 4-Aminobenzoate <=> Diphosphate + Dihydropteroate (R03067, EC 2.5.1.15). Catalysed by dihydropteroate synthase: PAE2937.
* 4-(beta-D-Ribofuranosyl)aniline 5'-phosphate + 6-Hydroxymethyl-7,8-dihydropterin diphosphate => N-[(7,8-Dihydropterin-6-yl)methyl]-4-(beta-D-ribofuranosyl)aniline 5'-phosphate. 6-Hydroxymethyl-7,8-dihydropterin diphosphate + 4-(beta-D-Ribofuranosyl)aniline 5'-phosphate <=> N-[(7,8-Dihydropterin-6-yl)methyl]-4-(beta-D-ribofuranosyl)aniline 5'-phosphate + Diphosphate (R10339, EC 2.5.1.105). Catalysed by 7,8-dihydropterin-6-yl-methyl-4-(beta-D-ribofuranosyl)aminobenzene 5'-phosphate synthase: PAE1703.
* 4a-Hydroxytetrahydrobiopterin => Dihydrobiopterin. 4a-Hydroxytetrahydrobiopterin <=> Dihydrobiopterin + H2O (R04734, EC 4.2.1.96). Catalysed by 4a-hydroxytetrahydrobiopterin dehydratase: PAE2713.
* Molybdoenzyme molybdenum cofactor => Guanylyl molybdenum cofactor. Molybdoenzyme molybdenum cofactor + GTP <=> Guanylyl molybdenum cofactor + Diphosphate (R11581, EC 2.7.7.77). Catalysed by molybdenum cofactor guanylyltransferase: PAE3453.
* Molybdoenzyme molybdenum cofactor => Cytidylyl molybdenum cofactor. Molybdoenzyme molybdenum cofactor + CTP <=> Cytidylyl molybdenum cofactor + Diphosphate (R11582, EC 2.7.7.76). Catalysed by molybdenum cofactor cytidylyltransferase: PAE1934.

[Modules complete in this genome]
* Molybdenum cofactor biosynthesis, GTP => molybdenum cofactor (M00880)
